# DNA damage response > homologous recombination repair (HR) > exonuclease (EXO1)

Organism: Coffea canephora
Source: MapMan bin assignment (PLAZA 5.0)

Genes assigned to this bin (2):
- Cc09_g09990
- Cc04_g06600

Identifier: 14.3.4
Parent bin: DNA damage response > homologous recombination repair (HR)
